Solute transport > carrier-mediated transport > nucleoside transporter (ENT)
Erigeron canadensis, MapMan bin assignment (PLAZA 5.0)

Identifier: 24.2.16
Parent bin: Solute transport > carrier-mediated transport

Genes assigned to this bin (9):
- ECA248G3930
- ECA240G4206
- ECA232G4357
- ECA234G3131
- ECA233G5090
- ECA234G2516
- ECA234G4280
- ECA234G2470
- ECA234G2338
